A KEGG organism pathway
Organism: Leuconostoc citreum (Prokaryotes > Bacteria > Bacilli > Leuconostoc)
Genes are placed on KEGG's reference pathway by orthology. The organism may not use every step.

Reactions:
* Thiosulfate => Tetrathionate. 2 Thiosulfate + Decylubiquinone <=> Tetrathionate + Decylubiquinol (R07177, EC 1.8.5.2). Catalysed by thiosulfate dehydrogenase (quinone) large subunit: LCK_00039.
* 3'-Phosphoadenylyl sulfate => Adenylyl sulfate. 3'-Phosphoadenylyl sulfate + H2O <=> Adenylyl sulfate + Orthophosphate (R00508, EC 3.1.3.7). Catalysed by bifunctional oligoribonuclease and PAP phosphatase NrnA: LCK_01243.
* O-Succinyl-L-homoserine + Hydrogen sulfide => Succinate + L-Homocysteine. O-Succinyl-L-homoserine + Hydrogen sulfide <=> L-Homocysteine + Succinate (R01288, EC 2.5.1.48). Catalysed by cystathionine gamma-synthase: metB (LCK_01479).
* L-Homoserine => O-Succinyl-L-homoserine. Succinyl-CoA + L-Homoserine <=> CoA + O-Succinyl-L-homoserine (R01777, EC 2.3.1.46). Catalysed by homoserine O-succinyltransferase/O-acetyltransferase: metA (LCK_01480).

Name of this pathway: Sulfur metabolism - Leuconostoc citreum
KEGG pathway lci00920
Class: Metabolism > Energy metabolism

Sulfur is an essential element for life and the metabolism of organic sulfur compounds plays an important role in the global sulfur cycle. Sulfur occurs in various oxidation states ranging from +6 in sulfate to -2 in sulfide (H2S). Sulfate reduction can occur in both an energy consuming assimilatory pathway and an energy producing dissimilatory pathway. The assimilatory pathway, which is found in a wide range of organisms, produces reduced sulfur compounds for the biosynthesis of S-containing amino acids and does not lead to direct excretion of sulfide. In the dissimilatory pathway, which is restricted to obligatory anaerobic bacterial and archaeal lineages, sulfate (or sulfur) is the terminal electron acceptor of the respiratory chain producing large quantities of inorganic sulfide. Both pathways start from the activation of sulfate by reaction with ATP to form adenylyl sulfate (APS). In the assimilatory pathway APS is converted to 3'-phosphoadenylyl sulfate (PAPS) and then reduced to sulfite, and sulfite is further reduced to sulfide by the assimilatory sulfite reductase. In the dissimilatory pathway APS is directly reduced to sulfite, and sulfite is further reduced to sulfide by the dissimilatory sulfite reductase. The capacity for oxidation of sulfur is quite widespread among bacteria and archaea, comprising phototrophs and chemolithoautotrophs. The SOX (sulfur-oxidation) system is a well-known sulfur oxidation pathway and is found in both photosynthetic and non-photosynthetic sulfur-oxidizing bacteria. Green sulfur bacteria and purple sulfur bacteria carry out anoxygenic photosynthesis with reduced sulfur compounds such as sulfide and elemental sulfur, as well as thiosulfate (in some species with the SOX system), as the electron donor for photoautotrophic growth. In some chemolithoautotrophic sulfur oxidizers (such as Thiobacillus denitrificans), it has been suggested that dissimilatory sulfur reduction enzymes operate in the reverse direction, forming a sulfur oxidation pathway from sulfite to APS and then to sulfate.
